CTP biosynthesis via salvage pathway in Candidatus Enterococcus testudinis

Class: Pyrimidine metabolism. Proteins placed by automatic annotation (unreviewed entries).

Sub-pathway: CTP from cytidine
Step 1 of 3: uridine/cytidine kinase (EC 2.7.1.48). Genes: udk (A5886_002776, A0A242A9G0)
  uridine + ATP = UMP + ADP + H(+) [RHEA:16825]
  cytidine + ATP = CMP + ADP + H(+) [RHEA:24674]
